A KEGG organism pathway
Organism: Mycobacterium leprae TN (Prokaryotes > Bacteria > Actinomycetota > Mycobacterium)
Derived from the reference map by orthology, which does not show that the pathway is active here.
Only part of this genome's gene assignments is listed here.

Reactions
- Cholesterol => Cholest-4-en-3-one. Cholesterol + Oxygen <=> Cholest-4-en-3-one + Hydrogen peroxide (R01459, EC 1.1.3.6). Catalysed by cholesterol oxidase: choD (ML0389).
- Cholesterol => Cholest-4-en-3-one. Cholesterol + NAD+ <=> Cholest-4-en-3-one + NADH + H+ (R09920, EC 1.1.1.145, 5.3.3.1). Catalysed by 3beta-hydroxy-Delta5-steroid dehydrogenase / steroid Delta-isomerase: ML1942.

The pathway described above: Steroid degradation - Mycobacterium leprae TN
KEGG pathway mle00984
Class: Metabolism > Xenobiotics biodegradation and metabolism
